# Pyrimidine metabolism - Sander lucioperca (pikeperch)
KEGG pathway sluc00240
Organism: Sander lucioperca (pikeperch) (Eukaryotes > Animals > Fishes > other Teleostei)
Projected from a reference pathway through KEGG orthologs, so not all of it need apply to this organism.
Class: Metabolism > Nucleotide metabolism

Pyrimidine degradation, uracil => beta-alanine, thymine => 3-aminoisobutanoate (module M00046, complete in this genome)
(1) Uracil <=> 5,6-Dihydrouracil. 5,6-Dihydrouracil + NADP+ <=> Uracil + NADPH + H+ (R00978, EC 1.3.1.2). Catalysed by dihydropyrimidine dehydrogenase (NADP+): dpydb (116057757).
(2) 5,6-Dihydrouracil <=> 3-Ureidopropionate. 5,6-Dihydrouracil + H2O <=> 3-Ureidopropionate (R02269, EC 3.5.2.2). Catalysed by dihydropyrimidinase: dpys (116066551).
(3) 3-Ureidopropionate => beta-Alanine. 3-Ureidopropionate + H2O <=> beta-Alanine + CO2 + Ammonia (R00905, EC 3.5.1.6). Catalysed by beta-ureidopropionase: upb1 (116050515).
(4) New starting compound: Thymine <=> (R)-5,6-Dihydrothymine. (R)-5,6-Dihydrothymine + NADP+ <=> Thymine + NADPH + H+ (R01415, EC 1.3.1.2). Catalysed by dihydropyrimidine dehydrogenase (NADP+): dpydb.
(5) (R)-5,6-Dihydrothymine <=> (R)-3-Ureidoisobutyrate. (R)-5,6-Dihydrothymine + H2O <=> (R)-3-Ureidoisobutyrate (R03055, EC 3.5.2.2). Catalysed by dihydropyrimidinase: dpys.
(6) (R)-3-Ureidoisobutyrate => (R)-3-Amino-2-methylpropanoate. (R)-3-Ureidoisobutyrate + H2O <=> (R)-3-Amino-2-methylpropanoate + CO2 + Ammonia (R04666, EC 3.5.1.6). Catalysed by beta-ureidopropionase: upb1.

Pyrimidine deoxyribonucleotide biosynthesis, UDP => dTTP (module M00938, complete in this genome)
(1) UDP => dUDP. dUDP + Thioredoxin disulfide + H2O <=> Thioredoxin + UDP (R02018, EC 1.17.4.1). Catalysed by ribonucleoside-diphosphate reductase subunit M1: 116047711, 116064736; ribonucleoside-diphosphate reductase subunit M2: rrm2b (116047421), 116061527, 116061541.
(2) dUDP <=> dUTP. ATP + dUDP <=> ADP + dUTP (R02331, EC 2.7.4.6). Catalysed by nucleoside-diphosphate kinase: nme7 (116058902), 116067483; adenylate/nucleoside-diphosphate kinase: ak9 (116066388).
(3) dUTP => dUMP. dUTP + H2O <=> dUMP + Diphosphate (R02100, EC 3.6.1.23). Catalysed by dUTP diphosphatase: dut (116054712).
(4) dUMP => dTMP. dUMP + 5,10-Methylenetetrahydrofolate <=> Dihydrofolate + dTMP (R02101, EC 2.1.1.45). Catalysed by thymidylate synthase: tyms (116045283).
(5) dTMP => dTDP. ATP + dTMP <=> ADP + dTDP (R02094, EC 2.7.4.9). Catalysed by dTMP kinase: dtymk (116063289).
(6) dTDP <=> dTTP. ATP + dTDP <=> ADP + dTTP (R02093, EC 2.7.4.6). Catalysed by nucleoside-diphosphate kinase: nme7, 116067483; adenylate/nucleoside-diphosphate kinase: ak9.

Pyrimidine ribonucleotide biosynthesis, UMP => UDP/UTP,CDP/CTP (module M00052, complete in this genome)
(1) UMP <=> UDP. ATP + UMP <=> ADP + UDP (R00158, EC 2.7.4.14). Catalysed by UMP-CMP kinase: cmpk1 (116046173); UMP-CMP kinase 2, mitochondrial: cmpk2 (116035916).
(2) UDP <=> UTP. ATP + UDP <=> ADP + UTP (R00156, EC 2.7.4.6). Catalysed by nucleoside-diphosphate kinase: nme7, 116067483; adenylate/nucleoside-diphosphate kinase: ak9.
(3) UTP => CTP. ATP + UTP + Ammonia <=> ADP + Orthophosphate + CTP (R00571, EC 6.3.4.2). Catalysed by CTP synthase: ctps1a (116035529), 116042804. Alternatively: ATP + UTP + L-Glutamine + H2O <=> ADP + Orthophosphate + CTP + L-Glutamate (R00573, EC 6.3.4.2). Catalysed by CTP synthase: ctps1a, 116042804.
(4) CTP <=> CDP. ATP + CDP <=> ADP + CTP (R00570, EC 2.7.4.6). Catalysed by nucleoside-diphosphate kinase: nme7, 116067483; adenylate/nucleoside-diphosphate kinase: ak9.

Deoxyribonucleotide biosynthesis, ADP/GDP/CDP/UDP => dATP/dGTP/dCTP/dUTP (module M00053, complete in this genome)
(1) ADP => dADP. dADP + Thioredoxin disulfide + H2O <=> Thioredoxin + ADP (R02017, EC 1.17.4.1). Catalysed by ribonucleoside-diphosphate reductase subunit M1: 116047711, 116064736; ribonucleoside-diphosphate reductase subunit M2: rrm2b, 116061527, 116061541.
(2) dADP => dATP. ATP + dADP <=> ADP + dATP (R01137, EC 2.7.4.6). Catalysed by nucleoside-diphosphate kinase: nme7, 116067483; adenylate/nucleoside-diphosphate kinase: ak9.
(3) New starting compound: GDP => dGDP. dGDP + Thioredoxin disulfide + H2O <=> GDP + Thioredoxin (R02019, EC 1.17.4.1). Catalysed by ribonucleoside-diphosphate reductase subunit M1: 116047711, 116064736; ribonucleoside-diphosphate reductase subunit M2: rrm2b, 116061527, 116061541.
(4) dGDP => dGTP. ATP + dGDP <=> ADP + dGTP (R01857, EC 2.7.4.6). Catalysed by nucleoside-diphosphate kinase: nme7, 116067483; adenylate/nucleoside-diphosphate kinase: ak9.
(5) New starting compound: CDP => dCDP. dCDP + Thioredoxin disulfide + H2O <=> Thioredoxin + CDP (R02024, EC 1.17.4.1). Catalysed by ribonucleoside-diphosphate reductase subunit M1: 116047711, 116064736; ribonucleoside-diphosphate reductase subunit M2: rrm2b, 116061527, 116061541.
(6) dCDP <=> dCTP. ATP + dCDP <=> ADP + dCTP (R02326, EC 2.7.4.6). Catalysed by nucleoside-diphosphate kinase: nme7, 116067483; adenylate/nucleoside-diphosphate kinase: ak9.
(7) New starting compound: UDP => dUDP. Reaction R02018 (116047711, 116064736, rrm2b, 116061527, 116061541), as in step 1 of module M00938.
(8) dUDP <=> dUTP. Reaction R02331 (nme7, 116067483, ak9), as in step 2 of module M00938.

De novo pyrimidine biosynthesis, glutamine (+ PRPP) => UMP (module M00051, partly present)
(1) L-Glutamine => Carbamoyl phosphate. 2 ATP + L-Glutamine + HCO3- + H2O <=> 2 ADP + Orthophosphate + L-Glutamate + Carbamoyl phosphate (R00575, EC 6.3.5.5). Catalysed by carbamoyl-phosphate synthase / aspartate carbamoyltransferase / dihydroorotase: cad (116060328).
(2) Carbamoyl phosphate => N-Carbamoyl-L-aspartate. Carbamoyl phosphate + L-Aspartate <=> Orthophosphate + N-Carbamoyl-L-aspartate (R01397, EC 2.1.3.2). Catalysed by carbamoyl-phosphate synthase / aspartate carbamoyltransferase / dihydroorotase: cad.
(3) N-Carbamoyl-L-aspartate <=> (S)-Dihydroorotate. (S)-Dihydroorotate + H2O <=> N-Carbamoyl-L-aspartate (R01993, EC 3.5.2.3). Catalysed by carbamoyl-phosphate synthase / aspartate carbamoyltransferase / dihydroorotase: cad.
(4) (S)-Dihydroorotate <=> Orotate. (S)-Dihydroorotate + Quinone <=> Orotate + Hydroquinone (R01868, EC 1.3.5.2). Catalysed by dihydroorotate dehydrogenase: dhodh (116034004).
(5) Orotate + 5-Phospho-alpha-D-ribose 1-diphosphate <=> Orotidine 5'-phosphate. Orotidine 5'-phosphate + Diphosphate <=> Orotate + 5-Phospho-alpha-D-ribose 1-diphosphate (R01870, EC 2.4.2.10). Catalysed by uridine monophosphate synthetase: umps (116037783).
(6) Orotidine 5'-phosphate => UMP. Orotidine 5'-phosphate <=> UMP + CO2 (R00965, EC 4.1.1.23). Catalysed by uridine monophosphate synthetase: umps.

Further reactions
  UMP => Uridine. UMP + H2O <=> Uridine + Orthophosphate (R00963, EC 3.1.3.5). Catalysed by 5'-nucleotidase: nt5c2l1 (116035086), 116035727, 116036294, nt5c1aa (116041216), nt5c2b (116042592), 116046890, nt5c2a (116053606), 116065959; 5'-nucleotidase: nt5e (116045407).
  Uridine => UMP. ATP + Uridine <=> ADP + UMP (R00964, EC 2.7.1.48). Catalysed by uridine kinase: uckl1a (116043588), uck2b (116045796), si:ch211-243j20.2 (116060336), uckl1b (116062155), uck1 (116062785), uck2a (116063214).
  Uracil <=> Pseudouridine 5'-phosphate. Uracil + D-Ribose 5-phosphate <=> Pseudouridine 5'-phosphate + H2O (R01055, EC 4.2.1.70). Catalysed by pseudouridylate synthase / pseudouridine kinase: zgc:136858 (116038695).
  Uridine => UMP. UTP + Uridine <=> UDP + UMP (R00967). Catalysed by uridine kinase: uckl1a, uck2b, si:ch211-243j20.2, uckl1b, uck1, uck2a.
  Uridine => UMP. GTP + Uridine <=> GDP + UMP (R00968, EC 2.7.1.48). Catalysed by uridine kinase: uckl1a, uck2b, si:ch211-243j20.2, uckl1b, uck1, uck2a.
  Uridine => UMP. ITP + Uridine <=> IDP + UMP (R00970). Catalysed by uridine kinase: uckl1a, uck2b, si:ch211-243j20.2, uckl1b, uck1, uck2a.
  Uridine <=> Uracil. Uridine + Orthophosphate <=> Uracil + alpha-D-Ribose 1-phosphate (R01876, EC 2.4.2.3). Catalysed by uridine phosphorylase: upp2 (116049331), upp1 (116049436).
  Uridine => UMP. dGTP + Uridine <=> dGDP + UMP (R01880). Catalysed by uridine kinase: uckl1a, uck2b, si:ch211-243j20.2, uckl1b, uck1, uck2a.
  Uridine => UMP. dTTP + Uridine <=> dTDP + UMP (R02097). Catalysed by uridine kinase: uckl1a, uck2b, si:ch211-243j20.2, uckl1b, uck1, uck2a.
  Uridine => UMP. dCTP + Uridine <=> dCDP + UMP (R02327). Catalysed by uridine kinase: uckl1a, uck2b, si:ch211-243j20.2, uckl1b, uck1, uck2a.
  Uridine => UMP. dUTP + Uridine <=> dUDP + UMP (R02332). Catalysed by uridine kinase: uckl1a, uck2b, si:ch211-243j20.2, uckl1b, uck1, uck2a.
  UDP => UMP. UDP + H2O <=> UMP + Orthophosphate (R00155, EC 3.6.1.5, 3.6.1.6). Catalysed by apyrase: entpd3 (116035307), entpd1 (116061094); ectonucleoside triphosphate diphosphohydrolase 5/6: 116057924; soluble calcium-activated nucleotidase 1: cant1b (116042598), cant1a (116059696); ectonucleoside triphosphate diphosphohydrolase 4: entpd4 (116053884).
  dUMP => dUDP. ATP + dUMP <=> ADP + dUDP (R02098, EC 2.7.4.9). Catalysed by dTMP kinase: dtymk.
  dUMP => Deoxyuridine. dUMP + H2O <=> Deoxyuridine + Orthophosphate (R02102, EC 3.1.3.5, 3.1.3.89). Catalysed by 5'-nucleotidase: nt5c2l1, 116035727, 116036294, nt5c1aa, nt5c2b, 116046890, nt5c2a, 116065959; 5'-deoxynucleotidase: hddc2 (116066195); 5'-nucleotidase: nt5e.
  Deoxyuridine => dUMP. ATP + Deoxyuridine <=> ADP + dUMP (R02099, EC 2.7.1.21). Catalysed by thymidine kinase: tk1 (116042604), tk2 (116065931).
  Deoxyuridine <=> Uracil. Deoxyuridine + Orthophosphate <=> Uracil + 2-Deoxy-D-ribose 1-phosphate (R02484, EC 2.4.2.3, 2.4.2.4). Catalysed by uridine phosphorylase: upp2, upp1; thymidine phosphorylase: 116047940.
  dTMP => Thymidine. dTMP + H2O <=> Thymidine + Orthophosphate (R01569, EC 3.1.3.5, 3.1.3.89). Catalysed by 5'-nucleotidase: nt5c2l1, 116035727, 116036294, nt5c1aa, nt5c2b, 116046890, nt5c2a, 116065959; 5'-deoxynucleotidase: hddc2; 5'-nucleotidase: nt5e.
  Thymidine => dTMP. ATP + Thymidine <=> ADP + dTMP (R01567, EC 2.7.1.21). Catalysed by thymidine kinase: tk1, tk2.
  Thymidine <=> Thymine + 2-Deoxy-D-ribose 1-phosphate. Thymidine + Orthophosphate <=> Thymine + 2-Deoxy-D-ribose 1-phosphate (R01570, EC 2.4.2.4). Catalysed by thymidine phosphorylase: 116047940.
  dTDP => dTMP. dTDP + H2O <=> dTMP + Orthophosphate (R02092, EC 3.6.1.5). Catalysed by apyrase: entpd3, entpd1.
  dTTP => dTDP. dTTP + H2O <=> dTDP + Orthophosphate (R02095, EC 3.6.1.5). Catalysed by apyrase: entpd3, entpd1.
  dTTP => dTMP. dTTP + H2O <=> dTMP + Diphosphate (R11323, EC 3.6.1.9, 3.6.1.-). Catalysed by ectonucleotide pyrophosphatase/phosphodiesterase family member 1/3: 116055710, enpp1 (116066424); putative bifunctional nucleoside triphosphate pyrophosphatase / methyltransferase: asmtl (116039529).
  UTP => UDP. UTP + H2O <=> UDP + Orthophosphate (R00159, EC 3.6.1.5). Catalysed by apyrase: entpd3, entpd1.
  UTP => UMP. UTP + H2O <=> UMP + Diphosphate (R00662, EC 3.6.1.9, 3.6.1.-). Catalysed by ectonucleotide pyrophosphatase/phosphodiesterase family member 1/3: 116055710, enpp1; putative bifunctional nucleoside triphosphate pyrophosphatase / methyltransferase: asmtl.
  CTP => CMP. CTP + H2O <=> CMP + Diphosphate (R00515, EC 3.6.1.9, 3.6.1.-). Catalysed by ectonucleotide pyrophosphatase/phosphodiesterase family member 1/3: 116055710, enpp1; putative bifunctional nucleoside triphosphate pyrophosphatase / methyltransferase: asmtl.
  Cytidine => CMP. ATP + Cytidine <=> ADP + CMP (R00513, EC 2.7.1.48). Catalysed by uridine kinase: uckl1a, uck2b, si:ch211-243j20.2, uckl1b, uck1, uck2a.
  CMP => Cytidine. CMP + H2O <=> Cytidine + Orthophosphate (R00511, EC 3.1.3.5). Catalysed by 5'-nucleotidase: nt5c2l1, 116035727, 116036294, nt5c1aa, nt5c2b, 116046890, nt5c2a, 116065959; 5'-nucleotidase: nt5e.
  Cytidine => CMP. UTP + Cytidine <=> UDP + CMP (R00516). Catalysed by uridine kinase: uckl1a, uck2b, si:ch211-243j20.2, uckl1b, uck1, uck2a.
  CMP <=> CDP. ATP + CMP <=> ADP + CDP (R00512, EC 2.7.4.14). Catalysed by UMP-CMP kinase: cmpk1; UMP-CMP kinase 2, mitochondrial: cmpk2.
  CDP => CMP. CDP + H2O <=> CMP + Orthophosphate (R00514, EC 3.6.1.5). Catalysed by apyrase: entpd3, entpd1.
  dCTP => dCMP. dCTP + H2O <=> dCMP + Diphosphate (R01668, EC 3.6.1.12). Catalysed by dCTP diphosphatase: dctpp1 (116034219).
  dCMP => dUMP. dCMP + H2O <=> dUMP + Ammonia (R01663, EC 3.5.4.12). Catalysed by dCMP deaminase: dctd (116046940).
  dCMP => Deoxycytidine. dCMP + H2O <=> Deoxycytidine + Orthophosphate (R01664, EC 3.1.3.5, 3.1.3.89). Catalysed by 5'-nucleotidase: nt5c2l1, 116035727, 116036294, nt5c1aa, nt5c2b, 116046890, nt5c2a, 116065959; 5'-deoxynucleotidase: hddc2; 5'-nucleotidase: nt5e.
  Deoxycytidine => dCMP. ATP + Deoxycytidine <=> ADP + dCMP (R01666, EC 2.7.1.74). Catalysed by deoxycitidine/deoxyadenosine/deoxyguanosine kinase: 116062373, dck (116063013).
  dCMP <=> dCDP. ATP + dCMP <=> ADP + dCDP (R01665, EC 2.7.4.14). Catalysed by UMP-CMP kinase: cmpk1; UMP-CMP kinase 2, mitochondrial: cmpk2.
  2'-Deoxy-5-hydroxymethylcytidine-5'-diphosphate => 2'-Deoxy-5-hydroxymethylcytidine-5'-triphosphate. 2'-Deoxy-5-hydroxymethylcytidine-5'-diphosphate + ATP <=> 2'-Deoxy-5-hydroxymethylcytidine-5'-triphosphate + ADP (R00139, EC 2.7.4.6). Catalysed by nucleoside-diphosphate kinase: nme7, 116067483.
  Deoxycytidine => Deoxyuridine. Deoxycytidine + H2O <=> Deoxyuridine + Ammonia (R02485, EC 3.5.4.5). Catalysed by cytidine deaminase: zgc:103586 (116043326), cdab (116067521).
  Cytidine => CMP. GTP + Cytidine <=> GDP + CMP (R00517, EC 2.7.1.48). Catalysed by uridine kinase: uckl1a, uck2b, si:ch211-243j20.2, uckl1b, uck1, uck2a.
  Cytidine => CMP. dATP + Cytidine <=> dADP + CMP (R01548). Catalysed by uridine kinase: uckl1a, uck2b, si:ch211-243j20.2, uckl1b, uck1, uck2a.
  Cytidine => Uridine. Cytidine + H2O <=> Uridine + Ammonia (R01878, EC 3.5.4.5). Catalysed by cytidine deaminase: zgc:103586, cdab.
  Cytidine => CMP. dGTP + Cytidine <=> dGDP + CMP (R02091). Catalysed by uridine kinase: uckl1a, uck2b, si:ch211-243j20.2, uckl1b, uck1, uck2a.
  Cytidine => CMP. dCTP + Cytidine <=> dCDP + CMP (R02371). Catalysed by uridine kinase: uckl1a, uck2b, si:ch211-243j20.2, uckl1b, uck1, uck2a.
  Cytidine => CMP. dUTP + Cytidine <=> dUDP + CMP (R02372). Catalysed by uridine kinase: uckl1a, uck2b, si:ch211-243j20.2, uckl1b, uck1, uck2a.
  CTP => CDP. CTP + H2O <=> CDP + Orthophosphate (R00569, EC 3.6.1.5). Catalysed by apyrase: entpd3, entpd1.
  P1,P4-Bis(5'-uridyl) tetraphosphate => UTP. P1,P4-Bis(5'-uridyl) tetraphosphate + H2O <=> UTP + UMP (R00969, EC 3.6.1.17). Catalysed by bis(5'-nucleosidyl)-tetraphosphatase: nudt2 (116034765).
  Pseudouridine => Pseudouridine 5'-phosphate. ATP + Pseudouridine <=> ADP + Pseudouridine 5'-phosphate (R03315, EC 2.7.1.83). Catalysed by pseudouridylate synthase / pseudouridine kinase: zgc:136858.

Modules complete in this genome
  Pyrimidine degradation, uracil => beta-alanine, thymine => 3-aminoisobutanoate (M00046)
  Pyrimidine ribonucleotide biosynthesis, UMP => UDP/UTP,CDP/CTP (M00052)
  Deoxyribonucleotide biosynthesis, ADP/GDP/CDP/UDP => dATP/dGTP/dCTP/dUTP (M00053)
  Pyrimidine deoxyribonucleotide biosynthesis, UDP => dTTP (M00938)
